MapMan bin: Protein translocation > nucleus > nucleocytoplasmic transport > cargo receptor activities > transport karyopherin (TNPO3)
Species: Miscanthus sinensis
Database: MapMan bin assignment (PLAZA 5.0)
Identifier: 23.5.1.2.15
Parent bin: Protein translocation > nucleus > nucleocytoplasmic transport > cargo receptor activities

Genes assigned to this bin (3):
- Misin01G201800
- Misin02G199400
- Misin09G145400
